A KEGG organism pathway
Organism: Daucus carota (carrot) (Eukaryotes > Plants > Eudicots > Parsley family)
The steps and any description are KEGG's general ones. This genome's genes are matched to them by orthology.

## Reaction sequence 1 (genes listed for only part of it)
(1) Keratan sulfate => (Gal)2 (GlcNAc)2 (S)3. Reaction R07805. No gene is listed for this step.
(2) (Gal)2 (GlcNAc)2 (S)3 => (Gal)2 (GlcNAc)2 (S)2. Reaction R07806. No gene is listed for this step.
(3) (Gal)2 (GlcNAc)2 (S)2 => (Gal)1 (GlcNAc)2 (S)2. G01977 + H2O <=> G13073 + D-Galactose (R07807, EC 3.2.1.23). Catalysed by beta-galactosidase: 108223418.
(4) (Gal)1 (GlcNAc)2 (S)2 => (Gal)1 (GlcNAc)2 (S)1. Reaction R07808. No gene is listed for this step.
(5) (Gal)1 (GlcNAc)2 (S)1 => (Gal)1 (GlcNAc)1 (S)1. G13074 + H2O <=> G01391 + N-Acetyl-D-glucosamine (R07809, EC 3.2.1.52). Catalysed by hexosaminidase: 108194480, 108200616, 108217068, 108218918.
  Alternative to steps 4-5: (Gal)1 (GlcNAc)2 (S)2 => (Gal)1 (GlcNAc)1 (S)1. G13073 + H2O <=> G01391 + N-Acetyl-D-glucosamine 6-sulfate (R07810, EC 3.2.1.52). Catalysed by hexosaminidase: 108194480, 108200616, 108217068, 108218918.

## Further reactions
  Heparan sulfate <=> (GlcA)2 (GlcN)1 (GlcNAc)1 (LIdoA)1 (S)4. Heparan sulfate + H2O <=> Heparan sulfate + G13034 (R07811, EC 3.2.1.166). Catalysed by heparanase: 108192341, 108193209, 108194272, 108198601, 108198690, 108208766, 108211803, 108215837, 108220198.
  (GlcA)2 (GlcNAc)2 (S)2 => (GlcA)2 (GlcNAc)1 (S)2. G13038 + H2O <=> G13039 + N-Acetyl-D-glucosamine (R07816, EC 3.2.1.50). Catalysed by alpha-N-acetylglucosaminidase: 108196202, 108209069.

This pathway is Glycosaminoglycan degradation - Daucus carota (carrot).
KEGG pathway dcr00531
Class: Metabolism > Glycan biosynthesis and metabolism
